Gluconeogenesis in Clostridium kluyveri DSM 555

Class: Carbohydrate biosynthesis. Proteins placed by automatic annotation (unreviewed entries).

Member: fructose-bisphosphatase (EC 3.1.3.11). Genes: fbp (CKL_0799, A5N6C1)
  beta-D-fructose 1,6-bisphosphate + H2O = beta-D-fructose 6-phosphate + phosphate [RHEA:11064]
Member: glucose-6-phosphate isomerase (EC 5.3.1.9). Genes: pgi (CKL_3491, A5N2Y6)
  alpha-D-glucose 6-phosphate = beta-D-fructose 6-phosphate [RHEA:11816]
Member: phosphoenolpyruvate carboxykinase (ATP) (EC 4.1.1.49). Genes: pck (CKL_2699, A5N0R5)
  oxaloacetate + ATP = phosphoenolpyruvate + ADP + CO2 [RHEA:18617]
Member: L-serine ammonia-lyase (EC 4.3.1.17). Genes: sdhB (CKL_0700, A5N622)
  L-serine = pyruvate + NH4(+) [RHEA:19169]
Member: pyruvate carboxylase (EC 6.4.1.1). Genes: pyc (CKL_0447, A5N5C0)
  hydrogencarbonate + pyruvate + ATP = oxaloacetate + ADP + phosphate + H(+) [RHEA:20844]
